# Cell division > meiotic recombination > meiotic crossover > RTR Holliday junction dissolution complex > non-catalytic component RMI1

Organism: Chenopodium quinoa
Source: MapMan bin assignment (MapMan store resource 546)

Genes assigned to this bin (3):
- aur62029576-ra
- aur62038846-ra
- aur62043951-ra

Identifier: 13.3.5.3.3
Parent bin: Cell division > meiotic recombination > meiotic crossover > RTR Holliday junction dissolution complex
